Organism: Cellulomonas aerilata. Proteins placed by automatic annotation (unreviewed entries).

Sub-pathway: L-homoserine from L-aspartate
Step 1 of 3: aspartate kinase (EC 2.7.2.4). Genes: CAE01nite_04230 (A0A512D882)
  L-aspartate + ATP = 4-phospho-L-aspartate + ADP [RHEA:23776]
Step 2 of 3: aspartate-semialdehyde dehydrogenase (EC 1.2.1.11). Genes: asd (CAE01nite_04240, A0A512D8A8)
  L-aspartate 4-semialdehyde + phosphate + NADP(+) = 4-phospho-L-aspartate + NADPH + H(+) [RHEA:24284]
Step 3 of 3: homoserine dehydrogenase (EC 1.1.1.3). Genes: CAE01nite_25190 (A0A512DE93)
  L-homoserine + NAD(+) = L-aspartate 4-semialdehyde + NADH + H(+) [RHEA:15757]
  L-homoserine + NADP(+) = L-aspartate 4-semialdehyde + NADPH + H(+) [RHEA:15761]

Sub-pathway: L-methionine from L-homocysteine (MetE route)
Step 1 of 1: 5-methyltetrahydropteroyltriglutamate--homocysteine S-methyltransferase (EC 2.1.1.14). Genes: metE (CAE01nite_01480, A0A512D7H6)
  5-methyltetrahydropteroyltri-L-glutamate + L-homocysteine = tetrahydropteroyltri-L-glutamate + L-methionine [RHEA:21196]

Sub-pathway: O-acetyl-L-homoserine from L-homoserine
Step 1 of 1: homoserine O-acetyltransferase (EC 2.3.1.31). Genes: metX (CAE01nite_26260, A0A512DEL1)
  L-homoserine + acetyl-CoA = O-acetyl-L-homoserine + CoA [RHEA:13701]

Pathway: L-methionine biosynthesis via de novo pathway (amino-acid biosynthesis) in Cellulomonas aerilata.
